One subsystem of EMBL GEMs Rhodococcus triatomae BKS 15 14, a genome-scale metabolic model of Rhodococcus triatomae BKS 15 14: 11 reactions and 15 genes.
The model file names no subsystems; reactions are grouped by the subsystem or pathway that their identifiers have in BiGG, VMH, KEGG or MetaCyc, so a group may be only a fragment of its pathway.

reaction | equation | compartment | EC | gene rule | PMID
Allantoate amidinohydrolase  reversible | Allantoate + H2O <=> (-)-Ureidoglycolate + Urea | cytosol | 3.5.3.4 | WP_007528575.1 or WP_007535086.1 | -
Phosphoribosylpyrophosphate synthetase | ATP + Alpha-D-Ribose 5-phosphate <=> AMP + H+ + 5-Phospho-alpha-D-ribose 1-diphosphate | cytosol | 2.7.6.1 | WP_007533603.1 | -
ATP phosphoribosyltransferase | ATP + 5-Phospho-alpha-D-ribose 1-diphosphate => Diphosphate + 1-(5-Phosphoribosyl)-ATP | cytosol | 2.4.2.17 | WP_007530824.1 | -
Phosphoribosyl-ATP pyrophosphatase | H2O + 1-(5-Phosphoribosyl)-ATP => H+ + Diphosphate + 1-(5-Phosphoribosyl)-AMP | cytosol | 3.6.1.31 | WP_007530826.1 | -
Phosphoribosyl-AMP cyclohydrolase | H2O + 1-(5-Phosphoribosyl)-AMP => 1-(5-Phosphoribosyl)-5-[(5-phosphoribosylamino)methylideneamino]imidazole-4-carboxamide | cytosol | 3.5.4.19 | WP_007531333.1 | -
1-(5-phosphoribosyl)-5-[(5-phosphoribosylamino)methylideneamino)imidazole-4-carboxamide isomerase | 1-(5-Phosphoribosyl)-5-[(5-phosphoribosylamino)methylideneamino]imidazole-4-carboxamide <=> 5-[(5-phospho-1-deoxyribulos-1-ylamino)methylideneamino]-1-(5-phosphoribosyl)imidazole-4-carboxamide | cytosol | 5.3.1.16 | WP_007531330.1 | -
Imidazole-glycerol-3-phosphate synthase | L-Glutamine + 5-[(5-phospho-1-deoxyribulos-1-ylamino)methylideneamino]-1-(5-phosphoribosyl)imidazole-4-carboxamide => 5-Amino-1-(5-Phospho-D-ribosyl)imidazole-4-carboxamide + D-erythro-1-(Imidazol-4-yl)glycerol 3-phosphate + L-Glutamate + H+ | cytosol | 4.1.3.- | WP_007531332.1 | -
Imidazoleglycerol-phosphate dehydratase | D-erythro-1-(Imidazol-4-yl)glycerol 3-phosphate => H2O + 3-(Imidazol-4-yl)-2-oxopropyl phosphate | cytosol | 4.2.1.19 | WP_007531324.1 | -
Histidinol-phosphate transaminase | L-Glutamate + 3-(Imidazol-4-yl)-2-oxopropyl phosphate => 2-Oxoglutarate + L-Histidinol phosphate | cytosol | 2.6.1.9 | WP_007529236.1 or WP_007530256.1 or WP_007531323.1 | -
Histidinol-phosphatase | H2O + L-Histidinol phosphate => L-Histidinol + Phosphate | cytosol | 3.1.3.15 | WP_007534909.1 or WP_007537360.1 | -
Histidinol dehydrogenase | H2O + L-Histidinol + 2 NAD+ => 3 H+ + L-Histidine + 2 NADH | cytosol | 1.1.1.23 | WP_007531322.1 | -

Subsystem: Histidine metabolism